glutathione-glutaredoxin redox reactions

Organism: Solanum tuberosum
Source: PotatoCyc table of 20230103 (computationally predicted pathway/genome database)

Reactions in order:
1. 2 glutathione + an oxidized glutaredoxin => glutathione disulfide + a reduced glutaredoxin (EC 1.8.4; PRODISULFREDUCT-A-RXN; spontaneous)
2. a protein with a disulfide bond + a reduced glutaredoxin => a protein with reduced L-cysteine residues + an oxidized glutaredoxin (EC 1.8.4; RXN0-7271)
   enzyme: enzyme, encoded by Soltu.DM.03G011710, Soltu.DM.04G007930, Soltu.DM.05G021710, Soltu.DM.09G007600, Soltu.DM.11G007480

Genes (5): Soltu.DM.03G011710, Soltu.DM.04G007930, Soltu.DM.05G021710, Soltu.DM.09G007600, Soltu.DM.11G007480

Identifier: GLUT-REDOX-PWY
Pathway class: Reductant Biosynthesis
Evidence in the reference record: experimental

Summary (from the reference record of this pathway):
General background Thiols play several major roles in the cell; they help maintain the redox balance, keep a reduced environment, fight reactive oxygen and nitrogen species, and they are involved in the detoxification of many other toxins and stress-inducing factors (see glutathione-mediated detoxification ). In most organisms, the major thiol is the tripeptide glutathione (γ-Glu-Cys-Gly, known as GSH). Most of the glutathione pool is kept in its reduced form. For example, in E. coli, the ratio of reduced to oxidized glutathione is 200:1[PMID 11544348]. The functionality of GSH largely depends on its being in a reduced form. About this pathway Oxidative damage to proteins often results in the formation of mixed disulfides within the polypetides. A primary defense against this damage is mediated by the action of GSH-dependent thiol-disulfide oxidoreductases, also called thioltransferases and best known as glutaredoxins (Grx). These proteins reduce the protein disulfide groups back to their native form [PMID 9571241]. Functional glutaredoxins have been identified in poplar. In vitro assays have confirmed the ability of at least one poplar Grx to can transfer electrons to selected enzymes [PMID 12626113] and GSH and glutathione reductase are added to these reactions to maintain a pool of reduced glutaredoxin [PMID 14675753]. The glutaredoxins, which are oxidized during this process, are reduced back to active form with electrons that are donated by reduced GSH molecules. In this reaction, two molecules of the reduced form GSH are oxidized, condensing into the single molecule glutathione disulfide. The disulfide is reduced back into two individual GSH molecules by the action of the enzyme glutathione reductase. Protein structure determination experiments provide evidence that poplar Grx binds to GSH [PMID 12777768, 17460036]. Another redox cycle involving glutathione, which is found in eukaryotic organisms, is described in glutathione-peroxide redox reactions.
